Pentose and glucuronate interconversions in Rothia mucilaginosa M508
Subsystem of AGORA2 Rothia mucilaginosa M508, a genome-scale metabolic model of Rothia mucilaginosa M508, version 2.01. It holds 8 reactions and 9 genes.

1. L-arabinitol:NADP oxidoreductase (ABTOXy), EC 1.1.1.21
   L-arabinitol + NADP+ <-> L-arabinose + H+ + NADPH  (cytosol)
   Genes: HMPREF0737_RS06800

2. L-arabinose isomerase (ARAI), EC 5.3.1.4
   L-arabinose <-> L-Ribulose  (cytosol)
   Genes: HMPREF0737_RS08010

3. GDP-L-galactose phosphorylase (GDPGALP)
   phosphate + GDP-L-galactose <-> D-galactopyranose 1-phosphate + GDP + H+  (cytosol)
   Genes: WP_005504057.1

4. L-Galactono-1,4-lactone:oxygen 3-oxidoreductase (GLACOR)
   L-Galactono-1,4-lactone + O2 <-> L-ascorbate + Hydrogen peroxide + H+  (cytosol)
   Genes: WP_005505271.1

5. D-Galactono-1,4-lactone hydroxyacylhydrolase (GLHAH)
   gamma-D-Galactonolactone + H2O <-> D-Galactonate + H+  (cytosol)
   Genes: WP_005506954.1

6. L-ribulose-5-phosphate 3-epimerase (RB5PE), EC 5.1.3.22, 5.-.-.-
   L-Ribulose 5-phosphate <-> L-Xylulose 5-phosphate  (cytosol)
   Genes: 563033.4.721_38.peg

7. UDP galactose:undecaprenyl-phosphate galactose phosphotransferase (UCPGPT)
   Undecaprenyl phosphate + UDP-D-galactose(2-) <-> alpha-D-Galactosyl-diphosphoundecaprenol + UMP  (cytosol)
   Genes: HMPREF0737_RS02500

8. xylose isomerase (XYLI1), EC 5.3.1.5
   aldehydo-D-xylose <-> D-xylulose  (cytosol)
   Genes: WP_005505199.1 or HMPREF0737_RS02860

Genes: HMPREF0737_RS06800, HMPREF0737_RS08010, WP_005504057.1, WP_005505271.1, WP_005506954.1, 563033.4.721_38.peg, HMPREF0737_RS02500, WP_005505199.1, HMPREF0737_RS02860